Organism: Mus musculus
Source: Rat Genome Database disease ontology annotations
Evidence codes: ISO sequence orthology

Genes annotated directly (1):
- Edn1 (endothelin 1): ISO PMID:15336804

Disease: Slow Coronary Flow
A condition described by the presence of an unexplained delay in the progression of intracoronary contrast during angiography.
Identifier: DOID:9008848
Parent terms: is a Signs and Symptoms
